Propanoate metabolism - Anneissia japonica (feather star)
KEGG pathway ajc00640
Organism: Anneissia japonica (feather star) (Eukaryotes > Animals > other Deuterostomes > Echinoderms)
Derived from the reference map by orthology, which does not show that the pathway is active here.
Class: Metabolism > Carbohydrate metabolism

[Propanoyl-CoA metabolism, propanoyl-CoA => succinyl-CoA (module M00741, complete in this genome)]
1. Propanoyl-CoA => (S)-Methylmalonyl-CoA. ATP + Propanoyl-CoA + HCO3- <=> ADP + Orthophosphate + (S)-Methylmalonyl-CoA (R01859, EC 6.4.1.3). Catalysed by propionyl-CoA carboxylase alpha subunit: 117106370; propionyl-CoA carboxylase beta subunit: 117124785.
2. (S)-Methylmalonyl-CoA <=> (R)-Methylmalonyl-CoA. (R)-Methylmalonyl-CoA <=> (S)-Methylmalonyl-CoA (R02765, EC 5.1.99.1). Catalysed by methylmalonyl-CoA/ethylmalonyl-CoA epimerase: 117100863.
3. (R)-Methylmalonyl-CoA <=> Succinyl-CoA (R00833, EC 5.4.99.2). Catalysed by methylmalonyl-CoA mutase: 117112179.

[Malonate semialdehyde pathway, propanoyl-CoA => acetyl-CoA (module M00013, partly present)]
1. Propanoyl-CoA <=> Propenoyl-CoA. Electron-transferring flavoprotein + Propanoyl-CoA <=> Reduced electron-transferring flavoprotein + Propenoyl-CoA (R04432, EC 1.3.8.1). Catalysed by butyryl-CoA dehydrogenase: 117118437. Alternatively: Propanoyl-CoA + Oxygen <=> Propenoyl-CoA + Hydrogen peroxide (R12356, EC 1.3.3.6). Catalysed by acyl-CoA oxidase: 117119998, 117121920, 117107837.
2. Propenoyl-CoA <=> 3-Hydroxypropionyl-CoA. 3-Hydroxypropionyl-CoA <=> Propenoyl-CoA + H2O (R03045, EC 4.2.1.17). Catalysed by enoyl-CoA hydratase: 117104775; enoyl-CoA hydratase / 3-hydroxyacyl-CoA dehydrogenase / 3,2-trans-enoyl-CoA isomerase: 117109929; enoyl-CoA hydratase / long-chain 3-hydroxyacyl-CoA dehydrogenase: 117104139.
3. 3-Hydroxypropionyl-CoA => 3-Hydroxypropanoate. 3-Hydroxypropanoate + CoA <=> 3-Hydroxypropionyl-CoA + H2O (R03158, EC 3.1.2.4). Catalysed by 3-hydroxyisobutyryl-CoA hydrolase: 117115151.
4. 3-Hydroxypropanoate <=> 3-Oxopropanoate. Reaction R01608. No gene is listed for this step.
5. 3-Oxopropanoate => Acetyl-CoA. 3-Oxopropanoate + CoA + NAD+ <=> Acetyl-CoA + CO2 + NADH + H+ (R00705, EC 1.2.1.18, 1.2.1.27). Catalysed by malonate-semialdehyde dehydrogenase (acetylating) / methylmalonate-semialdehyde dehydrogenase: 117111674. Alternatively: 3-Oxopropanoate + CoA + NADP+ <=> Acetyl-CoA + CO2 + NADPH + H+ (R00706, EC 1.2.1.18). Catalysed by malonate-semialdehyde dehydrogenase (acetylating) / methylmalonate-semialdehyde dehydrogenase: 117111674.

[Further reactions]
* Propanoyl-CoA <=> Propionyladenylate. Propionyladenylate + CoA <=> AMP + Propanoyl-CoA (R00926, EC 6.2.1.1, 6.2.1.17). Catalysed by acetyl-CoA synthetase: 117111661, 117124325; propionyl-CoA synthetase: 117106402.
* Propionyladenylate <=> Propanoate. ATP + Propanoate <=> Diphosphate + Propionyladenylate (R01354, EC 6.2.1.1, 6.2.1.17). Catalysed by acetyl-CoA synthetase: 117111661, 117124325; propionyl-CoA synthetase: 117106402.
* Thiamin diphosphate + 2-Oxobutanoate => 2-(alpha-Hydroxypropyl)thiamine diphosphate. 2-Oxobutanoate + Thiamin diphosphate <=> 2-(alpha-Hydroxypropyl)thiamine diphosphate + CO2 (R10996, EC 1.2.4.4). Catalysed by 2-oxoisovalerate dehydrogenase E1 component subunit alpha: 117125558; 2-oxoisovalerate dehydrogenase E1 component subunit beta: 117108909.
* 2-(alpha-Hydroxypropyl)thiamine diphosphate + Enzyme N6-(lipoyl)lysine <=> Enzyme N6-(S-propyldihydrolipoyl)lysine + Thiamin diphosphate (R10997, EC 1.2.4.4). Catalysed by 2-oxoisovalerate dehydrogenase E1 component subunit alpha: 117125558; 2-oxoisovalerate dehydrogenase E1 component subunit beta: 117108909.
* Enzyme N6-(S-propyldihydrolipoyl)lysine => Enzyme N6-(dihydrolipoyl)lysine + Propanoyl-CoA. Propanoyl-CoA + Enzyme N6-(dihydrolipoyl)lysine <=> CoA + Enzyme N6-(S-propyldihydrolipoyl)lysine (R10998, EC 2.3.1.168). Catalysed by 2-oxoisovalerate dehydrogenase E2 component (dihydrolipoyl transacylase): 117115395.
* Enzyme N6-(dihydrolipoyl)lysine => Enzyme N6-(lipoyl)lysine. Enzyme N6-(dihydrolipoyl)lysine + NAD+ <=> Enzyme N6-(lipoyl)lysine + NADH + H+ (R07618, EC 1.8.1.4). Catalysed by dihydrolipoyl dehydrogenase: 117108581.
* beta-Alanine <=> 3-Oxopropanoate. beta-Alanine + 2-Oxoglutarate <=> 3-Oxopropanoate + L-Glutamate (R00908, EC 2.6.1.19). Catalysed by 4-aminobutyrate aminotransferase / (S)-3-amino-2-methylpropionate transaminase: 117117553.
* Acetyl-CoA => Malonyl-CoA. ATP + Acetyl-CoA + HCO3- <=> ADP + Orthophosphate + Malonyl-CoA (R00742, EC 6.4.1.2). Catalysed by acetyl-CoA carboxylase / biotin carboxylase 1: 117114083.
* Malonyl-CoA => Acetyl-CoA. Malonyl-CoA <=> Acetyl-CoA + CO2 (R00233, EC 4.1.1.9). Catalysed by malonyl-CoA decarboxylase: 117118184.
* (S)-Methylmalonyl-CoA => Propanoyl-CoA. (S)-Methylmalonyl-CoA <=> Propanoyl-CoA + CO2 (R00923, EC 4.1.1.-). Catalysed by ethylmalonyl-CoA/methylmalonyl-CoA decarboxylase: 117124092.
* (S)-Methylmalonate semialdehyde => Propanoyl-CoA. (S)-Methylmalonate semialdehyde + CoA + NAD+ <=> Propanoyl-CoA + CO2 + NADH + H+ (R00935, EC 1.2.1.27). Catalysed by malonate-semialdehyde dehydrogenase (acetylating) / methylmalonate-semialdehyde dehydrogenase: 117111674.
* Succinate <=> Succinyl-CoA. GTP + Succinate + CoA <=> GDP + Orthophosphate + Succinyl-CoA (R00432, EC 6.2.1.4). Catalysed by succinyl-CoA synthetase alpha subunit: 117123668; succinyl-CoA synthetase beta subunit: 117120771, 117124772.
* 2-Hydroxybutanoic acid <=> 2-Oxobutanoate. 2-Hydroxybutanoic acid + NAD+ <=> 2-Oxobutanoate + NADH + H+ (R01000, EC 1.1.1.27). Catalysed by L-lactate dehydrogenase: 117105421.

[Modules complete in this genome]
* Propanoyl-CoA metabolism, propanoyl-CoA => succinyl-CoA (M00741)
